Path2Models BMID000000140213: Caprolactam degradation
Organism: Brucella pinnipedialis (strain NCTC 12890 / BCCN 94-73 / B2/94)
3 reactions and 7 genes.
The model assigns no subsystems; reactions are grouped by the KEGG pathway of their KEGG reaction, so a group may be only a fragment of its pathway. Arrows are two-way because the pipeline did not curate directions.

1. (S)-3-hydroxyacyl-CoA:NAD+ oxidoreductase, EC 1.1.1.157, 1.1.1.35
   H(+) + NADH(2-) + 3-oxoadipyl-CoA(5-) ⇌ 3-hydroxyadipyl-CoA + NAD(+)  (intracellular)
   Genes: BPI_I2028 or BPI_II221 or BPI_II849 or MetaCyc_GJF0_2671_MONOMER

2. (3S)-3-hydroxyacyl-CoA hydro-lyase, EC 4.2.1.17
   H2O + 2,3-didehydroadipoyl-CoA ⇌ 3-hydroxyadipyl-CoA  (intracellular)
   Genes: BPI_I2241 or BPI_II849

3. R06943, EC 1.3.99.-
   FAD + cis-3,4-dehydroadipyl-CoA ⇌ FADH2 + 2,3-didehydroadipoyl-CoA  (intracellular)
   Genes: BPI_II1144 or BPI_II218